Biosynthesis of various siderophores - Halomonas qinghailakensis
KEGG pathway hqn00975
Organism: Halomonas qinghailakensis (Prokaryotes > Bacteria > other Gammaproteobacteria > Halomonas)
Derived from the reference map by orthology, which does not show that the pathway is active here.
Only part of this genome's gene assignments is listed here.
Class: Metabolism > Biosynthesis of other secondary metabolites

Reactions:
- Links L-Aspartate 4-semialdehyde and L-2,4-Diaminobutanoate. L-Glutamate + L-Aspartate 4-semialdehyde <=> 2-Oxoglutarate + L-2,4-Diaminobutanoate (R06977, EC 2.6.1.76). Catalysed by diaminobutyrate-2-oxoglutarate transaminase: ectB (M0220_16425).
